Organism: Arachis duranensis

Inferred computationally, by protein orthology, from the curated rice pathway; names of forms and residue numbers follow that pathway's proteins.

Steps, following the curated links (steps without a link are placed after those that make their inputs):

Step 1: Carotene 7,8-desaturase
Inputs: O2 + hydrogen donor + neurosporene
Outputs: hydrogen acceptor + trans-lycopene + H2O
Location: plastid stroma
Catalysed by: Aradu.C6VT4, 9,9'-di-cis-zeta-carotene desaturase activity (EC 1.3.5.6)
Where:
  trans-lycopene = lycopene
Next: step 2

Step 2: trans-lycopene->gamma-carotene
Inputs: trans-lycopene
Outputs: gamma-carotene
Location: plastid stroma
Catalysed by: Aradu.W8K8D
Next: step 3

Step 3: gamma-carotene->beta-carotene
Inputs: gamma-carotene
Outputs: beta-carotene
Location: plastid stroma
Catalysed by: Aradu.W8K8D

Step 4: zeaxanthin+NAD(P)H+H++O2->antheraxanthin+NAD(P)++H2O
Inputs: zeaxanthin + NAD(P)H + O2 + H+
Outputs: antheraxanthin + NAD(P)+ + H2O
Location: plastid stroma
Where:
  NAD(P)H = any of NADH, NADPH
  NAD(P)+ = any of NAD+, NADP+
Next: step 5

Step 5: antheraxanthin+NAD(P)H+H++O2->violaxanthin+NAD(P)++H2O
Inputs: antheraxanthin + NAD(P)H + O2 + H+
Outputs: violaxanthin + NAD(P)+ + H2O
Location: plastid stroma
Catalysed by: Homologues of zeaxanthin epoxidase (LOC_OS04G37619.1), zeaxanthin epoxidase activity (EC 1.14.15.21)
Where:
  violaxanthin = all-trans-violaxanthin
  Homologues of zeaxanthin epoxidase (LOC_OS04G37619.1) = any of Aradu.L70AA, Aradu.45QUK
Next: step 6

Step 6: violaxanthin+L-ascorbate->antheraxanthin+L-dehydro-ascorbate+H2O
Inputs: violaxanthin + L-ascorbate
Outputs: antheraxanthin + L-dehydro-ascorbate + H2O
Location: plastid stroma
Catalysed by: Violaxanthin de-epoxidase [cytosol], violaxanthin de-epoxidase activity (EC 1.23.5.1)
Where:
  Violaxanthin de-epoxidase = any of Aradu.9ID7S, Aradu.75D3M
Next: step 5

Step 7: Geranylgeranyl-diphosphate geranylgeranyltransferase
Inputs: 2 geranylgeranyl diphosphate
Outputs: prephytoene diphosphate + PPi
Location: plastid stroma
Catalysed by: Aradu.SB00U, 15-cis-phytoene synthase activity
Where:
  geranylgeranyl diphosphate = 2-trans,6-trans,10-trans-geranylgeranyl diphosphate
  prephytoene diphosphate = (1R,2R,3R)-prephytoene diphosphate
Next: step 8

Step 8: prephytoene diphosphate->phytoene+diphosphate
Inputs: prephytoene diphosphate
Outputs: phytoene + PPi
Location: plastid stroma
Catalysed by: Aradu.SB00U, 15-cis-phytoene synthase activity
Where:
  phytoene = all-trans-phytoene

Step 9: delta-carotene->alpha-carotene
Inputs: delta-carotene
Outputs: alpha-carotene
Location: plastid stroma
Catalysed by: Aradu.W8K8D

Step 10: zeinoxanthin+NADPH+O2->lutein+NADP++H2O
Inputs: zeinoxanthin + O2 + NADPH
Outputs: lutein + H2O + NADP+
Location: plastid stroma
Catalysed by: Aradu.M6LYV

Members (8): Aradu.45QUK, Aradu.75D3M, Aradu.9ID7S, Aradu.C6VT4, Aradu.L70AA, Aradu.M6LYV, Aradu.SB00U, Aradu.W8K8D

Pathway: Carotenoid biosynthesis
Plant Reactome R-ADU-1119449; GO: carotenoid biosynthetic process (GO:0016117)

Parent pathway: Secondary metabolism